One subsystem of EMBL GEMs Alkalimonas amylolytica CGMCC 1 3430, a genome-scale metabolic model of Alkalimonas amylolytica CGMCC 1 3430: 7 reactions and 9 genes.
The model file names no subsystems; reactions are grouped by the subsystem or pathway that their identifiers have in BiGG, VMH, KEGG or MetaCyc, so a group may be only a fragment of its pathway.

1. Glutaminase, EC 6.3.5.5
   L-Glutamine + H2O -> L-Glutamate + Ammonium  (periplasm)
   Genes: WP_091339888.1

2. Glutamine synthetase, EC 6.3.1.2
   ATP + L-Glutamate + Ammonium -> ADP + L-Glutamine + H+ + Phosphate  (cytosol)
   Genes: WP_091338894.1

3. Glutaminase, EC 6.3.5.5
   L-Glutamine + H2O -> L-Glutamate + Ammonium  (cytosol)
   Genes: WP_091339701.1 or WP_091341104.1

4. Glutamate Decarboxylase, EC 4.1.1.15
   L-Glutamate + H+ -> 4-Aminobutanoate + CO2  (cytosol)
   Genes: WP_091342878.1

5. Glutamate dehydrogenase  NAD, EC 1.4.1.4
   L-Glutamate + H2O + Nicotinamide adenine dinucleotide -> 2-Oxoglutarate + H+ + Nicotinamide adenine dinucleotide - reduced + Ammonium  (cytosol)
   Genes: WP_091339960.1

6. Glutamate dehydrogenase (NADP), EC 1.4.1.4
   L-Glutamate + H2O + Nicotinamide adenine dinucleotide phosphate <-> 2-Oxoglutarate + H+ + Nicotinamide adenine dinucleotide phosphate - reduced + Ammonium  (cytosol)
   Genes: WP_091340164.1

7. Glutamate synthase (NADPH), EC 1.4.1.13
   2-Oxoglutarate + L-Glutamine + H+ + Nicotinamide adenine dinucleotide phosphate - reduced -> 2 L-Glutamate + Nicotinamide adenine dinucleotide phosphate  (cytosol)
   Genes: WP_091337733.1 and WP_091337735.1

Genes: WP_091338894.1, WP_091342878.1, WP_091339960.1, WP_091340164.1, WP_091339701.1, WP_091341104.1, WP_091339888.1, WP_091337733.1, WP_091337735.1

Subsystem: Glutamate metabolism